23S rRNA modification in Thiohalocapsa PB-PSB1

Genome GCA_016745215.1 (Gammaproteobacteria); 7 of 12 orthologous groups present.

- RlmE, 23S rRNA U2552 (ribose-2'-O)-methylase RlmE/FtsJ (COG0293; EC 2.1.1.166): N838_04210 (QQO52696.1, 210 aa)
  uridine(2552) in 23S rRNA + S-adenosyl-L-methionine = 2'-O-methyluridine(2552) in 23S rRNA + S-adenosyl-L-homocysteine + H(+)
- RlmH, 23S rRNA pseudoU1915 N3-methylase RlmH (COG1576; EC 2.1.1.177): N838_24650 (QQO56067.1, 165 aa)
  pseudouridine(1915) in 23S rRNA + S-adenosyl-L-methionine = N(3)-methylpseudouridine(1915) in 23S rRNA + S-adenosyl-L-homocysteine + H(+)
- RlmK, 23S rRNA G2069 N7-methylase RlmK or C1962 C5-methylase RlmI (COG1092; EC 2.1.1.264): N838_03430 (QQO52561.1, 398 aa), N838_21505 (QQO55539.1, 742 aa)
  guanosine(2069) in 23S rRNA + S-adenosyl-L-methionine = N(2)-methylguanosine(2069) in 23S rRNA + S-adenosyl-L-homocysteine + H(+)
- RlmL, 23S rRNA G2445 N2-methylase RlmL (COG0116; EC 2.1.1.173): N838_21505 (QQO55539.1, 742 aa)
  guanosine(2445) in 23S rRNA + S-adenosyl-L-methionine = N(2)-methylguanosine(2445) in 23S rRNA + S-adenosyl-L-homocysteine + H(+)
- RlmN, 23S rRNA A2503 and tRNA A37 adenine C2-methylase RlmN (COG0820; EC 2.1.1.192): N838_30255 (QQO56999.1, 385 aa)
  (1) adenosine(2503) in 23S rRNA + 2 reduced [2Fe-2S]-[ferredoxin] + 2 S-adenosyl-L-methionine = 2-methyladenosine(2503) in 23S rRNA + 5'-deoxyadenosine + L-methionine + 2 oxidized [2Fe-2S]-[ferredoxin] + S-adenosyl-L-homocysteine. (2) adenosine(37) in tRNA + 2 reduced [2Fe-2S]-[ferredoxin] + 2 S-adenosyl-L-methionine = 2-methyladenosine(37) in tRNA + 5'-deoxyadenosine + L-methionine + 2 oxidized [2Fe-2S]-[ferredoxin] + S-adenosyl-L-homocysteine
- RlhA, 23S rRNA C2501 and tRNA U34 5'-hydroxylation protein RlhA/YrrN/YrrO (COG0826): N838_08265 (QQO53361.1, 331 aa), N838_08270 (QQO53362.1, 312 aa), N838_15400 (QQO54519.1, 457 aa)
- RluA, 23S rRNA- or tRNA-specific pseudouridine synthase RluA (COG0564; EC 5.4.99.28;EC 5.4.99.29): N838_15105 (QQO54475.1, 326 aa), N838_18410 (QQO57952.1, 321 aa)
  uridine(32) in tRNA = pseudouridine(32) in tRNA; uridine(746) in 23S rRNA = pseudouridine(746) in 23S rRNA
Not found in this genome: RlmF (COG3129), RlmJ (COG2961), RlmM (COG2933), MrnC (COG1939), YhaM (COG3481)
